Aromatic amino acid biosynthesis in Companilactobacillus alimentarius DSM 20249

Genome GCF_002849895.1 (Bacilli); 2 of 23 orthologous groups present.

- AroE, Shikimate 5-dehydrogenase (COG0169; EC 1.1.1.25): LA20249_RS07610 (WP_057737255.1, 288 aa), LA20249_RS07615 (WP_057737257.1, 297 aa)
  shikimate + NADP(+) = 3-dehydroshikimate + NADPH + H(+)
- AroA, 5-enolpyruvylshikimate-3-phosphate synthase (COG0128; EC 2.5.1.19): LA20249_RS01960 (WP_057739351.1, 434 aa)
  3-phosphoshikimate + phosphoenolpyruvate = 5-O-(1-carboxyvinyl)-3-phosphoshikimate + phosphate
Not found in this genome: AroGA (COG2876), AroG1 (COG0722), AroG2 (COG3200), AroB (COG0337), AroD (COG0710), AroQ (COG0757), AroK (COG0703), AroK2 (COG1685), AroC (COG0082), PheA (COG1605), AroH (COG4401), PheA2 (COG0077), TyrA (COG0287), TrpE (COG0147), PabA (COG0512), TrpD (COG0547), TrpF (COG0135), TrpC (COG0134), TrpA (COG0159), TrpB (COG0133), TrpB2 (COG1350)
